A KEGG organism pathway
Organism: Ciona intestinalis (yellow sea squirt) (Eukaryotes > Animals > other Chordates > Tunicates)
The steps and any description are KEGG's general ones. This genome's genes are matched to them by orthology.

Genes
  100177129: elongation factor 1-alpha, oocyte form [K03231]
  100179043: elongation factor 1-alpha [K03231]
  100181775: elongation factor 1-alpha, somatic form [K03231]
  100177130: 60S ribosomal export protein NMD3 [K07562]
  100181477: GTP-binding nuclear protein Ran-like [K07936]
  100185005: nucleoprotein TPR [K09291]
  100178367: small ubiquitin-related modifier 2-like [K12160]
  101242693: E3 SUMO-protein ligase RanBP2 [K12172; EC 2.3.2.-]
  100182155: spliceosome RNA helicase DDX39B [K12812; EC 5.6.2.7]
  100185590: apoptotic chromatin condensation inducer in the nucleus [K12875]
  100185146: RNA-binding protein 8A [K12876]
  100184300: protein mago nashi [K12877]
  100179277: THO complex subunit 1 [K12878]
  100177358: THO complex subunit 2 [K12879]
  100176365: THO complex subunit 3 [K12880]
  100175132: THO complex subunit 4 [K12881]
  100181697: nuclear cap-binding protein subunit 2 [K12883]
  100185906: eukaryotic initiation factor 4A-III [K13025; EC 5.6.2.7]
  100175896: pinin [K13114]
  100186984: snurportin-1 [K13151]
  100186689: serine/arginine repetitive matrix protein 1 [K13171]
  100180431: THO complex subunit 5 [K13174]
  100181107: THO complex subunit 6 [K13175]
  100181580: THO complex subunit 7 [K13176]
  100182407: protein SEC13 homolog [K14004]
  100176525: nuclear RNA export factor [K14284]
  100184548: NTF2-related export protein 1/2 [K14285]
  100184876: exportin-T [K14288]
  100182219: exportin-5-like [K14289]
  100184417: exportin-1 [K14290]
  100177793: phosphorylated adapter RNA export protein [K14291]
  100184801: importin subunit beta-1 [K14293]
  100178760: partner of Y14 and mago [K14294]
  100175078: nuclear pore complex protein Nup50 [K14295]
  zf(rbz)-2 (778883): nuclear pore complex protein Nup153 [K14296]
  100177504: nuclear pore complex protein Nup98-Nup96 [K14297]
  100184010: mRNA export factor [K14298]
  100177327: nucleoporin SEH1-like [K14299]
  100186719: nuclear pore complex protein Nup133 [K14300]
  100181332: nuclear pore complex protein Nup107 [K14301]
  100184979: nuclear pore complex protein Nup37 [K14302]
  100185550: nuclear pore complex protein Nup160 [K14303]
  100182998: nuclear pore complex protein Nup85 [K14304]
  100179163: nuclear pore complex protein Nup43 [K14305]
  100182610: nuclear pore complex protein Nup62 [K14306]
  100182924: nucleoporin p58/p45 [K14307]
  100185127: nuclear pore complex protein Nup54 [K14308]
  100177747: nuclear pore complex protein Nup93 [K14309]
  100185330: nuclear pore complex protein Nup205 [K14310]
  113474347: nuclear pore complex protein Nup205-like [K14310]
  100181889: nuclear pore complex protein Nup155 [K14312]
  100176184: nuclear pore complex protein Nup53 [K14313]
  100186556: nuclear pore complex protein Nup210 [K14314]
  100186210: nucleoporin NDC1 [K14315]
  100187128: nuclear pore complex protein Nup214 [K14317]
  100185467: nuclear pore complex protein Nup88 [K14318]
  100178936: Ran GTPase-activating protein 1 [K14319]
  100187448: aladin [K14320]
  100185803: nucleoporin-like protein 2 [K14321]
  100178281: protein CASC3 [K14323]
  104266248: histone deacetylase complex subunit SAP18 [K14324]
  100175141: RNA-binding protein with serine-rich domain 1 [K14325]
  100181729: regulator of nonsense transcripts 1 [K14326; EC 5.6.2.5, 5.6.2.3]
  100175747: regulator of nonsense transcripts 2 [K14327]
  100185236: regulator of nonsense transcripts 3 [K14328]
  100185571: importin subunit alpha-6/7 [K15042]
  100182844: importin subunit alpha-1/8 [K15043]
  100181882: transportin-3-like isoform X1 [K15436]
  100185603: exportin-2 (importin alpha re-exporter) [K18423]
  100180025: exportin-7 [K18460]
  100178569: ATP-dependent RNA helicase DDX19B [K18655; EC 5.6.2.7]
  100182926: nucleoporin GLE1 [K18723]
  100181135: transportin-1 [K18752]
  100177301: importin-4 [K20221]
  100178062: importin-5 [K20222]
  100175483: importin-7 [K20223]
  100179444: importin-9 [K20224]
  100182422: transmembrane protein 33 [K20724]
  100184003: importin subunit alpha-4/3 [K23583]
  100183215: protein ELYS [K25129]
  100187200: importin-11 [K25201]
  100183391: exportin-4 [K25203]
  100187212: exportin-6 [K25204]

This pathway is Nucleocytoplasmic transport - Ciona intestinalis (yellow sea squirt).
KEGG pathway cin03013
Class: Genetic Information Processing > Translation

The exchange of molecules between the nucleus and cytoplasm is mediated through nuclear pore complexes (NPCs) embedded in the nuclear envelope. The NPC is composed of highly conserved, distinct structural modules: the inner pore ring, the cytoplasmic and nuclear rings as well as the cytoplasmic filaments and the nuclear basket. Nuclear transport receptors (e.g. importins and exportins) mediate translocation of cargos through the NPC. Cargo proteins harbouring a nuclear export signal (NES) bind to exportins and Ran-GTP to form an export complex in the nucleoplasm. Nuclear export of bulk mRNA is provided by the non-karyopherin transport proteins TAP-p15 in a Ran-GTP-independent manner. Several EJC factors are known to function in mRNA export.
